L-proline degradation into L-glutamate in Naumovozyma castellii

Class: Amino-acid degradation. Proteins placed by automatic annotation (unreviewed entries).

Sub-pathway: L-glutamate from L-proline
Step 2 of 2: L-glutamate gamma-semialdehyde dehydrogenase (EC 1.2.1.88). Genes: NCAS0A01390 (NCAS_0A01390, G0V5G1)
  L-glutamate 5-semialdehyde + NAD(+) + H2O = L-glutamate + NADH + 2 H(+) [RHEA:30235]
